Abscisic acid biosynthesis

Organism: Rosa chinensis
Source: Plant Reactome R-RCH-1119374; GO: abscisic acid biosynthetic process (GO:0009688)

Inferred computationally, by protein orthology, from the curated rice pathway; names of forms and residue numbers follow that pathway's proteins.

Part of: ABA biosynthesis and mediated signaling; Abscisic acid homeostasis

Steps in order:

(1) 9-cis-epoxycarotenoid dioxygenase
Reaction: 9'-cis-neoxanthin [plastid] + O2 [plastid] → C25-allenic-apo-aldehyde [plastid] + xanthoxin [cytosol]
Enzyme or catalyst: Homologues of 9-cis-epoxycarotenoid dioxygenase (LOC_Os03g44380) [plastid], 9-cis-epoxycarotenoid dioxygenase activity (EC 1.13.11.51)
Where:
  C25-allenic-apo-aldehyde = (3S,5R,6R)-3,5-dihydroxy-6,7-didehydro-5,6-dihydro-12'-apo-beta-caroten-12'-al
  xanthoxin = 2-cis,4-trans-xanthoxin
  Homologues of 9-cis-epoxycarotenoid dioxygenase (LOC_Os03g44380) = any of LOC112168397, LOC112164558, LOC112178380
Next: step 2

(2) Xanthoxin dehydrogenase
Reaction: NAD+ + xanthoxin → H+ + NADH + abscisic aldehyde
Compartment: cytosol
Enzyme or catalyst: LOC112179057, oxidoreductase activity (EC 1)
Next: step 3

(3) Abscisic-aldehyde oxidase
Reaction: H2O + O2 + abscisic aldehyde → ABA + H2O2
Compartment: cytosol
Enzyme or catalyst: LOC112201986, aldehyde oxidase activity (EC 1.2.3.1)
Where:
  ABA = (+)-abscisate

Members (5): LOC112164558, LOC112168397, LOC112178380, LOC112179057, LOC112201986